# Methane metabolism - Thiomonas arsenitoxydans
KEGG pathway thi00680
Organism: Thiomonas arsenitoxydans (Prokaryotes > Bacteria > Betaproteobacteria > Thiomonas)
Derived from the reference map by orthology, which does not show that the pathway is active here.
Class: Metabolism > Energy metabolism

Methane is metabolized principally by methanotrophs and methanogens in the global carbon cycle. Methanotrophs consume methane as the only source of carbon, while methanogens produce methane as a metabolic byproduct. Methylotrophs, which are microorganisms that can obtain energy for growth by oxidizing one-carbon compounds, such as methanol and methane, are situated between methanotrophs and methanogens. Methanogens can obtain energy for growth by converting a limited number of substrates to methane under anaerobic conditions. Three types of methanogenic pathways are known: CO2 to methane, methanol to methane, and acetate to methane. Methanogens use 2-mercaptoethanesulfonate (CoM; coenzyme M) as the terminal methyl carrier in methanogenesis and have four enzymes for CoM biosynthesis. Coenzyme B-Coenzyme M heterodisulfide reductase (Hdr), requiring for the final reaction steps of methanogenic pathway, is divided into two types: cytoplasmic HdrABC in most methanogens and membrane-bound HdrED in Methanosarcina species. In methanotrophs and methyltrophs methane is oxidized to form formaldehyde, which is at the diverging point for further oxidation to CO2 for energy source and assimilation for biosynthesis. There are three pathways that convert formaldehyde to C2 or C3 compounds: serine pathway, ribulose monophosphate pathway, and xylulose monophosphate pathway. The first two pathways are found in prokaryotes and the third is found in yeast. As a special case of methylotrophs, various amines can be used as carbon sources in trimethylamine metabolism.

## Serine biosynthesis, glycerate-3P => serine (module M00020, complete in this genome)
(1) 3-Phospho-D-glycerate => 3-Phosphonooxypyruvate. 3-Phospho-D-glycerate + NAD+ <=> 3-Phosphonooxypyruvate + NADH + H+ (R01513, EC 1.1.1.95). Catalysed by D-3-phosphoglycerate dehydrogenase / 2-oxoglutarate reductase: THI_3820.
(2) 3-Phosphonooxypyruvate => O-Phospho-L-serine. O-Phospho-L-serine + 2-Oxoglutarate <=> 3-Phosphonooxypyruvate + L-Glutamate (R04173, EC 2.6.1.52). Catalysed by phosphoserine aminotransferase: THI_1968, serC (THI_2306).
(3) O-Phospho-L-serine => L-Serine. O-Phospho-L-serine + H2O <=> L-Serine + Orthophosphate (R00582, EC 3.1.3.3). Catalysed by phosphoserine phosphatase: THI_2110.

## Formaldehyde assimilation, serine pathway (module M00346, partly present)
(1) Glycine => L-Serine. 5,10-Methylenetetrahydrofolate + Glycine + H2O <=> Tetrahydrofolate + L-Serine (R00945, EC 2.1.2.1). Catalysed by glycine hydroxymethyltransferase: glyA (THI_0910).
(2) L-Serine => Hydroxypyruvate. Reaction R00588. No gene is listed for this step.
(3) Hydroxypyruvate => D-Glycerate. Reaction R01388. No gene is listed for this step.
(4) D-Glycerate => 2-Phospho-D-glycerate. D-Glycerate + ATP <=> 2-Phospho-D-glycerate + ADP (R08572, EC 2.7.1.165). Catalysed by glycerate 2-kinase: THI_3409.
(5) 2-Phospho-D-glycerate <=> Phosphoenolpyruvate. 2-Phospho-D-glycerate <=> Phosphoenolpyruvate + H2O (R00658, EC 4.2.1.11). Catalysed by enolase 1/2/3: eno1 (THI_0525), eno2 (THI_2130), eno3 (THI_2657).
(6) Phosphoenolpyruvate => Oxaloacetate. Orthophosphate + Oxaloacetate <=> H2O + Phosphoenolpyruvate + CO2 (R00345, EC 4.1.1.31). Catalysed by phosphoenolpyruvate carboxylase: ppc (THI_2269).
(7) Oxaloacetate => (S)-Malate. (S)-Malate + NAD+ <=> Oxaloacetate + NADH + H+ (R00342, EC 1.1.1.37). Catalysed by malate dehydrogenase: mdh (THI_2717).
(8) (S)-Malate => L-Malyl-CoA. Reaction R01256. No gene is listed for this step.
(9) L-Malyl-CoA => Glyoxylate. Reaction R00473. No gene is listed for this step.
(10) Glyoxylate => Glycine. Reaction R00588. No gene is listed for this step.

## Formaldehyde assimilation, xylulose monophosphate pathway (module M00344, partly present)
(1) Formaldehyde => Glycerone. Reaction R01440. No gene is listed for this step.
(2) Glycerone => Glycerone phosphate. Reaction R01011. No gene is listed for this step.
(3) Glycerone phosphate <=> D-Fructose 1,6-bisphosphate. D-Fructose 1,6-bisphosphate <=> Glycerone phosphate + D-Glyceraldehyde 3-phosphate (R01068, EC 4.1.2.13). Catalysed by fructose-bisphosphate aldolase, class II: cbbA1 (THI_0164); fructose-bisphosphate aldolase / 6-deoxy-5-ketofructose 1-phosphate synthase: THI_0524.
(4) D-Fructose 1,6-bisphosphate => D-Fructose 6-phosphate. D-Fructose 1,6-bisphosphate + H2O <=> D-Fructose 6-phosphate + Orthophosphate (R00762, EC 3.1.3.11). Catalysed by fructose-1,6-bisphosphatase I / sedoheptulose-1,7-bisphosphatase: cbbFC1 (THI_0158); fructose-1,6-bisphosphatase I: cbbFC2 (THI_2216).

## Further reactions
Acetate <=> Acetyl phosphate. ATP + Acetate <=> ADP + Acetyl phosphate (R00315, EC 2.7.2.1). Catalysed by acetate kinase: ackA (THI_1474).
Acetyl phosphate <=> Acetyl-CoA. Acetyl-CoA + Orthophosphate <=> CoA + Acetyl phosphate (R00230, EC 2.3.1.8). Catalysed by phosphate acetyltransferase: THI_1475.
Acetate <=> Acetyl-CoA. ATP + Acetate + CoA <=> AMP + Diphosphate + Acetyl-CoA (R00235, EC 6.2.1.1). Catalysed by acetyl-CoA synthetase: THI_1197, acsA (THI_2397).
(2R)-3-Sulfolactate => 3-Sulfopyruvate. (2R)-3-Sulfolactate + NAD+ <=> 3-Sulfopyruvate + NADH + H+ (R07136, EC 1.1.1.37). Catalysed by malate dehydrogenase: mdh.
D-Fructose 6-phosphate => D-Fructose 1,6-bisphosphate. ATP + D-Fructose 6-phosphate <=> ADP + D-Fructose 1,6-bisphosphate (R00756, EC 2.7.1.11). Catalysed by 6-phosphofructokinase 2: THI_1131.
L-Serine => 5,10-Methylenetetrahydromethanopterin. L-Serine + 5,6,7,8-Tetrahydromethanopterin <=> 5,10-Methylenetetrahydromethanopterin + Glycine + H2O (R09099, EC 2.1.2.1). Catalysed by glycine hydroxymethyltransferase: glyA.
2-Phospho-D-glycerate <=> 3-Phospho-D-glycerate (R01518, EC 5.4.2.11). Catalysed by 2,3-bisphosphoglycerate-dependent phosphoglycerate mutase: gpmA (THI_0970); 2,3-bisphosphoglycerate-dependent phosphoglycerate mutase: THI_0268.
Formate => CO2. Formate + NAD+ <=> H+ + CO2 + NADH (R00519, EC 1.17.1.9). Catalysed by formate dehydrogenase major subunit: fdwA (THI_0005), fdhA (THI_3511); formate dehydrogenase iron-sulfur subunit: fdhB (THI_3510); formate dehydrogenase subunit gamma: fdoI (THI_3508); formate dehydrogenase beta subunit: fdwB (THI_0004).
Pyruvate => Phosphoenolpyruvate. ATP + Pyruvate + H2O <=> AMP + Phosphoenolpyruvate + Orthophosphate (R00199, EC 2.7.9.2). Catalysed by pyruvate, water dikinase: ppsA (THI_0513), ppsA (THI_2452).

## Compounds on the reference map, across all species
CO2; Pyruvate; Acetyl-CoA; Acetate; Oxaloacetate; Glycine; Glyoxylate; Formate; L-Serine; Formaldehyde; Phosphoenolpyruvate; L-Tyrosine; D-Fructose 6-phosphate; Tetrahydrofolate; Glycerone phosphate; D-Glyceraldehyde 3-phosphate; Methanol; 5,10-Methylenetetrahydrofolate; (S)-Malate; Hydroxypyruvate; Glycerone; 3-Phospho-D-glycerate; D-Ribulose 5-phosphate; Methylamine; Acetyl phosphate; D-Xylulose 5-phosphate; CO; D-Glycerate; 2-Oxoadipate; D-Fructose 1,6-bisphosphate; Tyramine; Dimethylamine; Trimethylamine; Sulfoacetaldehyde; 2-Phospho-D-glycerate; Methanofuran; Coenzyme F420; Formylmethanofuran; O-Phospho-L-serine; S-Formylglutathione; N-Methyl-L-glutamate; Reduced coenzyme F420; Trimethylamine N-oxide; 5,6,7,8-Tetrahydromethanopterin; 5-Formyl-5,6,7,8-tetrahydromethanopterin; Methane; 3-Phosphonooxypyruvate; Coenzyme M; 2-(Methylthio)ethanesulfonate; 5,10-Methenyltetrahydromethanopterin; L-Malyl-CoA; 5,10-Methylenetetrahydromethanopterin; 5-Methyl-5,6,7,8-tetrahydromethanopterin; Coenzyme B; 5-Amino-6-(1-D-ribitylamino)uracil; Coenzyme M 7-mercaptoheptanoylthreonine-phosphate heterodisulfide; 3-Sulfopyruvate; D-arabino-Hex-3-ulose 6-phosphate; (2R)-O-Phospho-3-sulfolactate; (2R)-3-Sulfolactate; S-(Hydroxymethyl)glutathione; (R)-(Homo)2-citrate; 2-Oxopimelate; 2-Oxosuberate; 7-Oxoheptanoic acid; 7-Mercaptoheptanoic acid; 7-Mercaptoheptanoylthreonine; (-)-threo-Iso(homo)2-citrate; (R)-(Homo)3-citrate; (-)-threo-Iso(homo)3-citrate; 5-Methyl-H4SPT; Tetrahydrosarcinapterin; Coenzyme F420-3; Coenzyme F420-1; Coenzyme F420-0; 7,8-Didemethyl-8-hydroxy-5-deazariboflavin; (2S)-Lactyl-2-diphospho-5'-guanosine; (2S)-2-Phospholactate; cis-(Homo)2-aconitate; cis-(Homo)3-aconitate; gamma-Glutamyltyramine; (5-Formylfuran-3-yl)methyl phosphate; [5-(Aminomethyl)furan-3-yl]methyl phosphate; [5-(Aminomethyl)furan-3-yl]methyl diphosphate; (4-{4-[2-(gamma-L-Glutamylamino)ethyl]phenoxymethyl}furan-2-yl)methanamine; 5-Amino-5-(4-hydroxybenzyl)-6-(D-ribitylimino)-5,6-dihydrouracil; Dehydro coenzyme F420-0; Enolpyruvoyl-2-diphospho-5'-guanosine

## Modules complete in this genome
Serine biosynthesis, glycerate-3P => serine (M00020)

## Related pathways
Glycolysis / Gluconeogenesis; Pentose phosphate pathway; Glycine, serine and threonine metabolism; Lysine biosynthesis; Glyoxylate and dicarboxylate metabolism; Other carbon fixation pathways; Riboflavin metabolism; Folate biosynthesis; Nitrogen metabolism; Sulfur metabolism
